CTP biosynthesis via de novo pathway in Aquabacterium olei

Class: Pyrimidine metabolism. Proteins placed by automatic annotation (unreviewed entries).

Sub-pathway: UDP from UMP (UMPK route)
Step 1 of 1: UMP kinase (EC 2.7.4.22). Genes: pyrH (DEH84_07755, A0A2U8FSF3)
  UMP + ATP = UDP + ADP [RHEA:24400]

Sub-pathway: CTP from UDP
Step 2 of 2: CTP synthase (glutamine hydrolyzing) (EC 6.3.4.2). Genes: pyrG (DEH84_09780, A0A2U8FRM1)
  UTP + L-glutamine + ATP + H2O = CTP + L-glutamate + ADP + phosphate + 2 H(+) [RHEA:26426]
  L-glutamine + H2O = L-glutamate + NH4(+) [RHEA:15889]
  UTP + NH4(+) + ATP = CTP + ADP + phosphate + 2 H(+) [RHEA:16597]
